(R)-pantothenate biosynthesis in Fusarium ambrosium

Class: Cofactor biosynthesis. Proteins placed by automatic annotation (unreviewed entries).

Sub-pathway: (R)-pantoate from 3-methyl-2-oxobutanoate
Step 1 of 2: 3-methyl-2-oxobutanoate hydroxymethyltransferase (EC 2.1.2.11). Genes: CDV31_006117 (A0A428UEN5), CDV31_001058 (A0A428V0A8)
  (6R)-5,10-methylene-5,6,7,8-tetrahydrofolate + 3-methyl-2-oxobutanoate + H2O = 2-dehydropantoate + (6S)-5,6,7,8-tetrahydrofolate [RHEA:11824]

Sub-pathway: (R)-pantothenate from (R)-pantoate and beta-alanine
Step 1 of 1: pantoate--beta-alanine ligase (AMP-forming) (EC 6.3.2.1). Genes: CDV31_006189 (A0A428UEP2)
  (R)-pantoate + beta-alanine + ATP = (R)-pantothenate + AMP + diphosphate + H(+) [RHEA:10912]
